# Vesicle trafficking > multi-pathway trafficking regulation > target membrane fusion > SNARE membrane fusion complexes > Qc-type SNARE components

Organism: Marchantia polymorpha
Source: MapMan bin assignment (MapMan store resource 538)

Vesicle trafficking > multi-pathway trafficking regulation > target membrane fusion > SNARE membrane fusion complexes > Qc-type SNARE components > SYP5-group component (1):
- mapoly0004s0228

Vesicle trafficking > multi-pathway trafficking regulation > target membrane fusion > SNARE membrane fusion complexes > Qc-type SNARE components > SYP6-group component (2):
mapoly0079s0013, mapoly0140s0004

Vesicle trafficking > multi-pathway trafficking regulation > target membrane fusion > SNARE membrane fusion complexes > Qc-type SNARE components > SYP7-group component (2):
mapoly0001s0062 mapoly0014s0021

Vesicle trafficking > multi-pathway trafficking regulation > target membrane fusion > SNARE membrane fusion complexes > Qc-type SNARE components > Bs14-group component (1):
mapoly0002s0103

Vesicle trafficking > multi-pathway trafficking regulation > target membrane fusion > SNARE membrane fusion complexes > Qc-type SNARE components > SFT12-group component (1):
mapoly0006s0109

Identifier: 22.5.3.1.4
Parent bin: Vesicle trafficking > multi-pathway trafficking regulation > target membrane fusion > SNARE membrane fusion complexes
Child terms with annotated genes: Vesicle trafficking > multi-pathway trafficking regulation > target membrane fusion > SNARE membrane fusion complexes > Qc-type SNARE components > SYP5-group component (1); Vesicle trafficking > multi-pathway trafficking regulation > target membrane fusion > SNARE membrane fusion complexes > Qc-type SNARE components > SYP6-group component (2); Vesicle trafficking > multi-pathway trafficking regulation > target membrane fusion > SNARE membrane fusion complexes > Qc-type SNARE components > SYP7-group component (2); Vesicle trafficking > multi-pathway trafficking regulation > target membrane fusion > SNARE membrane fusion complexes > Qc-type SNARE components > Bs14-group component (1); Vesicle trafficking > multi-pathway trafficking regulation > target membrane fusion > SNARE membrane fusion complexes > Qc-type SNARE components > SFT12-group component (1)
